Amino acid metabolism > biosynthesis > glutamate family > histidine > phosphoribosyl-formimino-AICAR-phosphate isomerase
Tripterygium wilfordii, MapMan bin assignment (PLAZA 5.0)

Identifier: 4.1.1.2.4
Parent bin: Amino acid metabolism > biosynthesis > glutamate family > histidine

Genes assigned to this bin (1):
- TWI74G1045
